Organism: Vanilla planifolia
Source: MapMan bin assignment (PLAZA 5.0)

SYP5-group component (1):
HPP92_024443

SYP6-group component (1):
HPP92_012149

SYP7-group component (1):
HPP92_023993

Bs14-group component (1):
HPP92_015824

SFT12-group component (1):
HPP92_023309

MapMan bin: Vesicle trafficking > post-Golgi trafficking > target membrane fusion > membrane fusion complexes > Qc-type SNARE components
Identifier: 22.3.5.1.4
Parent bin: Vesicle trafficking > post-Golgi trafficking > target membrane fusion > membrane fusion complexes
Child terms with annotated genes: Vesicle trafficking > post-Golgi trafficking > target membrane fusion > membrane fusion complexes > Qc-type SNARE components > SYP5-group component (1); Vesicle trafficking > post-Golgi trafficking > target membrane fusion > membrane fusion complexes > Qc-type SNARE components > SYP6-group component (1); Vesicle trafficking > post-Golgi trafficking > target membrane fusion > membrane fusion complexes > Qc-type SNARE components > SYP7-group component (1); Vesicle trafficking > post-Golgi trafficking > target membrane fusion > membrane fusion complexes > Qc-type SNARE components > Bs14-group component (1); Vesicle trafficking > post-Golgi trafficking > target membrane fusion > membrane fusion complexes > Qc-type SNARE components > SFT12-group component (1)
